# Protein biosynthesis > organelle machinery > translation termination > ribosome recycling factor (RRF)

Organism: Zoysia japonica ssp. nagirizaki
Source: MapMan bin assignment (PLAZA 5.0)

Genes assigned to this bin (2):
- Zjn_sc00001.1.g06260.1.sm.mkhc
- Zjn_sc00056.1.g00990.1.am.mkhc

Identifier: 17.7.5.3
Parent bin: Protein biosynthesis > organelle machinery > translation termination
